Selenocysteinyl-tRNA(Sec) biosynthesis in Enhydra lutris kenyoni

Class: Aminoacyl-tRNA biosynthesis. Proteins placed by automatic annotation (unreviewed entries).

Sub-pathway: L-seryl-tRNA(Sec) from L-serine and tRNA(Sec)
Step 1 of 1: serine--tRNA ligase (EC 6.1.1.11). Genes: LOC111143375 (A0A2Y9IVX2), LOC111161445 (A0A2Y9L4I2)
  tRNA(Ser) + L-serine + ATP = L-seryl-tRNA(Ser) + AMP + diphosphate + H(+) [RHEA:12292]
  tRNA(Sec) + L-serine + ATP = L-seryl-tRNA(Sec) + AMP + diphosphate + H(+) [RHEA:42580]
Step 1 of 1: serine--tRNA ligase (EC 6.1.1.11). Genes: LOC111143375 (A0A2Y9J3Z7)
  tRNA(Sec) + L-serine + ATP = L-seryl-tRNA(Sec) + AMP + diphosphate + H(+) [RHEA:42580]
  tRNA(Ser) + L-serine + ATP = L-seryl-tRNA(Ser) + AMP + diphosphate + H(+) [RHEA:12292]

Sub-pathway: selenocysteinyl-tRNA(Sec) from L-seryl-tRNA(Sec) (archaeal/eukaryal route)
Step 2 of 2: O-phospho-L-seryl-tRNA(Sec):L-selenocysteinyl-tRNA synthase (EC 2.9.1.2). Genes: LOC111148868 (A0A2Y9JLB9), LOC111149021 (A0A2Y9JPY1)
  O-phospho-L-seryl-tRNA(Sec) + selenophosphate + H2O = L-selenocysteinyl-tRNA(Sec) + 2 phosphate [RHEA:25041]
